Protein biosynthesis > mRNA quality control > Exon Junction complex (EJC) > core components > helicase component eIF4A3
Acer truncatum, MapMan bin assignment (PLAZA 5.0)

Identifier: 17.3.1.1.1
Parent bin: Protein biosynthesis > mRNA quality control > Exon Junction complex (EJC) > core components

Genes assigned to this bin (2):
- Atru.chr11.1180
- Atru.chr2.13
